# Glyoxylate and dicarboxylate metabolism - Ammonifex degensii
KEGG pathway adg00630
Organism: Ammonifex degensii (Prokaryotes > Bacteria > Clostridia > Ammonifex)
Derived from the reference map by orthology, which does not show that the pathway is active here.
Class: Metabolism > Carbohydrate metabolism

Reactions
  D-Ribulose 1,5-bisphosphate => 2-Phosphoglycolate + 3-Phospho-D-glycerate. D-Ribulose 1,5-bisphosphate + Oxygen <=> 3-Phospho-D-glycerate + 2-Phosphoglycolate (R03140, EC 4.1.1.39). Catalysed by ribulose-bisphosphate carboxylase large chain: Adeg_1863.
  Glycolate + Oxygen <=> Glyoxylate + Hydrogen peroxide (R00475, EC 1.1.3.15). Catalysed by glycolate dehydrogenase FAD-linked subunit: Adeg_0562; glycolate dehydrogenase iron-sulfur subunit: Adeg_0561.
  Glycine => L-Serine. 5,10-Methylenetetrahydrofolate + Glycine + H2O <=> Tetrahydrofolate + L-Serine (R00945, EC 2.1.2.1). Catalysed by glycine hydroxymethyltransferase: Adeg_0071.
  Formate <=> CO2. Formate + NAD+ <=> H+ + CO2 + NADH (R00519, EC 1.17.1.9). Catalysed by formate dehydrogenase major subunit: Adeg_0282, Adeg_0283; formate dehydrogenase iron-sulfur subunit: Adeg_0284, Adeg_0291, Adeg_1199; formate dehydrogenase subunit gamma: Adeg_1427.
  Glycolate => Glyoxylate. Glycolate + Acceptor <=> Glyoxylate + Reduced acceptor (R00476, EC 1.1.99.14). Catalysed by glycolate dehydrogenase FAD-linked subunit: Adeg_0562; glycolate dehydrogenase iron-sulfur subunit: Adeg_0561.
  L-Glutamate => L-Glutamine. ATP + L-Glutamate + Ammonia <=> ADP + Orthophosphate + L-Glutamine (R00253, EC 6.3.1.2). Catalysed by glutamine synthetase: Adeg_0386, Adeg_1891.
  Acetate => Acetyl-CoA. ATP + Acetate + CoA <=> AMP + Diphosphate + Acetyl-CoA (R00235, EC 6.2.1.1). Catalysed by acetyl-CoA synthetase: Adeg_1846, Adeg_1852, Adeg_1854.
